Organism: [Eubacterium] cellulosolvens 6. Proteins placed by automatic annotation (unreviewed entries).

Sub-pathway: L-valine from pyruvate
Step 1 of 4: acetolactate synthase (EC 2.2.1.6). Genes: EubceDRAFT1_0360 (I5AQZ6), EubceDRAFT1_0497 (I5ARC3), EubceDRAFT1_1514 (I5AU36), EubceDRAFT1_1515 (I5AU37)
  2 pyruvate + H(+) = (2S)-2-acetolactate + CO2 [RHEA:25249]
Step 2 of 4: ketol-acid reductoisomerase (NADP(+)) (EC 1.1.1.86); ketol-acid reductoisomerase [NAD(P)(+)] (EC 1.1.1.383). Genes: ilvC (EubceDRAFT1_0359, I5AQZ5)
  (2R)-2,3-dihydroxy-3-methylbutanoate + NADP(+) = (2S)-2-acetolactate + NADPH + H(+) [RHEA:22068]
  (2R,3R)-2,3-dihydroxy-3-methylpentanoate + NADP(+) = (S)-2-ethyl-2-hydroxy-3-oxobutanoate + NADPH + H(+) [RHEA:13493]
Step 3 of 4: dihydroxy-acid dehydratase (EC 4.2.1.9). Genes: ilvD (EubceDRAFT1_0498, I5ARC4)
  (2R)-2,3-dihydroxy-3-methylbutanoate = 3-methyl-2-oxobutanoate + H2O [RHEA:24809]
  (2R,3R)-2,3-dihydroxy-3-methylpentanoate = (S)-3-methyl-2-oxopentanoate + H2O [RHEA:27694]
Step 4 of 4: branched-chain-amino-acid transaminase (EC 2.6.1.42). Genes: EubceDRAFT1_0417 (I5AR47)
  L-valine + 2-oxoglutarate = 3-methyl-2-oxobutanoate + L-glutamate [RHEA:24813]
  L-leucine + 2-oxoglutarate = 4-methyl-2-oxopentanoate + L-glutamate [RHEA:18321]
  L-isoleucine + 2-oxoglutarate = (S)-3-methyl-2-oxopentanoate + L-glutamate [RHEA:24801]

Pathway: L-valine biosynthesis (amino-acid biosynthesis) in [Eubacterium] cellulosolvens 6.
